# Biosynthesis of unsaturated fatty acids - Nocardiopsis exhalans
KEGG pathway nex01040
Organism: Nocardiopsis exhalans (Prokaryotes > Bacteria > Actinomycetota > Nocardiopsis)
Projected from a reference pathway through KEGG orthologs, so not all of it need apply to this organism.
Class: Metabolism > Lipid metabolism

[Reactions]
(6Z,9Z,12Z,15Z,18Z,21Z)-Tetracosahexaenoyl-CoA => (2E,6Z,9Z,12Z,15Z,18Z,21Z)-Tetracosaheptaenoyl-CoA. (6Z,9Z,12Z,15Z,18Z,21Z)-Tetracosahexaenoyl-CoA + Oxygen <=> (2E,6Z,9Z,12Z,15Z,18Z,21Z)-Tetracosaheptaenoyl-CoA + Hydrogen peroxide (R07934, EC 1.3.3.6). Catalysed by acyl-CoA oxidase: NE857_23975.
(6Z,9Z,12Z,15Z,18Z)-Tetracosapentaenoyl-CoA => (2E,6Z,9Z,12Z,15Z,18Z)-Tetracosahexaenoyl-CoA. (6Z,9Z,12Z,15Z,18Z)-Tetracosapentaenoyl-CoA + Oxygen <=> (2E,6Z,9Z,12Z,15Z,18Z)-Tetracosahexaenoyl-CoA + Hydrogen peroxide (R07950, EC 1.3.3.6). Catalysed by acyl-CoA oxidase: NE857_23975.
Palmitoyl-CoA => Hexadecanoic acid. Palmitoyl-CoA + H2O <=> CoA + Hexadecanoic acid (R01274, EC 3.1.2.20). Catalysed by acyl-CoA thioesterase II: tesB (NE857_28550).
Stearoyl-CoA => Oleoyl-CoA. Stearoyl-CoA + 2 Ferrocytochrome b5 + Oxygen + 2 H+ <=> Oleoyl-CoA + 2 Ferricytochrome b5 + 2 H2O (R02222, EC 1.14.19.1). Catalysed by stearoyl-CoA desaturase (Delta-9 desaturase): NE857_29420.
Palmitoyl-CoA => Palmitoleoyl-CoA. Palmitoyl-CoA + 2 Ferrocytochrome b5 + Oxygen + 2 H+ <=> Palmitoleoyl-CoA + 2 Ferricytochrome b5 + 2 H2O (R12173, EC 1.14.19.1). Catalysed by stearoyl-CoA desaturase (Delta-9 desaturase): NE857_29420.
